A KEGG organism pathway
Organism: Actinomarinicola tropica (Prokaryotes > Bacteria > Actinomycetota > Actinomarinicola)
Derived from the reference map by orthology, which does not show that the pathway is active here.

[Reaction sequence 1]
Step 1: Sulfate <=> Adenylyl sulfate. ATP + Sulfate <=> Diphosphate + Adenylyl sulfate (R00529, EC 2.7.7.4). Catalysed by sulfate adenylyltransferase subunit 2: cysD (GH723_13665).
Step 2: Adenylyl sulfate => 3'-Phosphoadenylyl sulfate. ATP + Adenylyl sulfate <=> ADP + 3'-Phosphoadenylyl sulfate (R00509, EC 2.7.1.25). Catalysed by adenylylsulfate kinase: cysC (GH723_00725).
Step 3: 3'-Phosphoadenylyl sulfate => Sulfite. Thioredoxin + 3'-Phosphoadenylyl sulfate <=> Thioredoxin disulfide + Sulfite + Adenosine 3',5'-bisphosphate (R02021, EC 1.8.4.8). Catalysed by phosphoadenosine phosphosulfate reductase: GH723_13660.
Step 4: Sulfite <=> Hydrogen sulfide. Hydrogen sulfide + 6 Oxidized ferredoxin + 3 H2O <=> Sulfite + 6 Reduced ferredoxin + 6 H+ (R00859, EC 1.8.7.1). Catalysed by sulfite reductase (ferredoxin): GH723_14560.

[Further reactions]
3-(Methylthio)propanoyl-CoA => 3-(Methylthio)acryloyl-CoA. 3-(Methylthio)propanoyl-CoA + Acceptor <=> 3-(Methylthio)acryloyl-CoA + Reduced acceptor (R11130, EC 1.3.99.41). Catalysed by 3-(methylsulfanyl)propanoyl-CoA dehydrogenase: GH723_08005.
3'-Phosphoadenylyl sulfate => Adenylyl sulfate. 3'-Phosphoadenylyl sulfate + H2O <=> Adenylyl sulfate + Orthophosphate (R00508, EC 3.1.3.7). Catalysed by 3'(2'), 5'-bisphosphate nucleotidase: GH723_06560.
O-Succinyl-L-homoserine + Hydrogen sulfide => Succinate + L-Homocysteine. O-Succinyl-L-homoserine + Hydrogen sulfide <=> L-Homocysteine + Succinate (R01288, EC 2.5.1.48). Catalysed by cystathionine gamma-synthase: GH723_10030, GH723_15660.
L-Homoserine => O-Succinyl-L-homoserine. Succinyl-CoA + L-Homoserine <=> CoA + O-Succinyl-L-homoserine (R01777, EC 2.3.1.46). Catalysed by homoserine O-acetyltransferase/O-succinyltransferase: GH723_08075.

This pathway is Sulfur metabolism - Actinomarinicola tropica.
KEGG pathway atq00920
Class: Metabolism > Energy metabolism
